ABC transporters - Gossypium raimondii
KEGG pathway gra02010
Organism: Gossypium raimondii (Eukaryotes > Plants > Eudicots > Mallow family)
The steps and any description are KEGG's general ones. This genome's genes are matched to them by orthology.
Class: Environmental Information Processing > Membrane transport

[Genes]
105785345: ABC transporter A family member 1 isoform X1 [K05643]
105791085: ABC transporter B family member 28 [K05657]
105785832: putative multidrug resistance protein [K05658; EC 7.6.2.2]
105768095: ABC transporter B family member 19 isoform X1 [K05658; EC 7.6.2.2]
105768357: ABC transporter B family member 15 [K05658; EC 7.6.2.2]
105768365: ABC transporter B family member 15 [K05658; EC 7.6.2.2]
105786407: ABC transporter B family member 1 [K05658; EC 7.6.2.2]
105789368: ABC transporter B family member 2 [K05658; EC 7.6.2.2]
105795005: ABC transporter B family member 19 [K05658; EC 7.6.2.2]
105791492: ABC transporter B family member 11 [K05658; EC 7.6.2.2]
105799752: ABC transporter B family member 1 [K05658; EC 7.6.2.2]
105798282: ABC transporter B family member 15 [K05658; EC 7.6.2.2]
105798228: ABC transporter B family member 19 [K05658; EC 7.6.2.2]
105802889: ABC transporter B family member 21 [K05658; EC 7.6.2.2]
105776765: ABC transporter B family member 6 isoform X1 [K05658; EC 7.6.2.2]
105777848: ABC transporter B family member 9 [K05658; EC 7.6.2.2]
105772196: ABC transporter B family member 13 isoform X2 [K05658; EC 7.6.2.2]
105777407: ABC transporter B family member 4 isoform X1 [K05658; EC 7.6.2.2]
105779704: ABC transporter B family member 15 [K05658; EC 7.6.2.2]
105779718: ABC transporter B family member 20 isoform X1 [K05658; EC 7.6.2.2]
105778666: ABC transporter B family member 19 [K05658; EC 7.6.2.2]
105764993: ABC transporter B family member 2 [K05658; EC 7.6.2.2]
105764011: ABC transporter B family member 4 [K05658; EC 7.6.2.2]
105764013: ABC transporter B family member 4 [K05658; EC 7.6.2.2]
105773451: putative ABC transporter B family member 8 [K05658; EC 7.6.2.2]
105781254: putative multidrug resistance protein [K05658; EC 7.6.2.2]
105789068: ABC transporter B family member 25, mitochondrial [K05662]
105788244: ABC transporter C family member 10 isoform X1 [K05666]
105790818: ABC transporter C family member 14 [K05666]
105765482: ABC transporter C family member 10 [K05666]
105801818: LOW QUALITY PROTEIN: ABC transporter C family member 10-like [K05666]
105769341: ABC transporter C family member 13 isoform X1 [K05674]
105804220: ABC transporter D family member 1 [K25819; EC 7.6.2.4]
105763589: ABC transporter D family member 1 [K25819; EC 7.6.2.4]
105787765: ABC transporter D family member 1 [K25819; EC 7.6.2.4]
105770349: ABC transporter G family member 25 [K05681]
105786272: ABC transporter G family member 22 isoform X1 [K05681]
105799597: ABC transporter G family member 22 isoform X1 [K05681]
105764935: ABC transporter G family member 14 [K05681]
105768362: ABC transporter G family member 9 [K05681]
105799430: ABC transporter G family member 25 [K05681]
105791836: ABC transporter G family member 14 [K05681]
105764587: ABC transporter G family member 21 [K05681]
105785421: ABC transporter G family member 22 isoform X1 [K05681]
105788336: ABC transporter G family member 22 [K05681]
105779397: ABC transporter G family member 9 [K05681]
105761816: ABC transporter G family member 20 [K05681]
105778334: ABC transporter G family member 10 [K05681]
105780378: ABC transporter G family member 5 [K05681]
105780777: ABC transporter G family member 6 [K05681]
105780778: ABC transporter G family member 6 [K05681]
105780898: ABC transporter G family member 6 [K05681]
105788110: ABC transporter G family member 8 [K05681]
105798023: ABC transporter G family member 10 [K05681]
105799351: ABC transporter G family member 23 [K05681]
105802799: ABC transporter G family member STR [K05681]
105804108: ABC transporter G family member STR2 [K05681]
105769524: ABC transporter G family member 15 [K05681]
105787136: ABC transporter G family member 11 [K05681]
105799386: ABC transporter G family member 13 isoform X1 [K05681]
105794106: ABC transporter G family member 11 [K05681]
105804189: ABC transporter G family member 1 isoform X1 [K05681]
105796012: ABC transporter G family member 1 [K05681]
105795087: ABC transporter G family member 1 isoform X1 [K05681]
105804161: ABC transporter G family member 1 [K05681]
105785727: ABC transporter G family member 7 [K05681]
105790256: ABC transporter G family member 26 [K05681]
105802879: LOW QUALITY PROTEIN: pleiotropic drug resistance protein 3 [K08711]
105802878: pleiotropic drug resistance protein 3 [K08711]
105780983: pleiotropic drug resistance protein 2 [K08711]
105786034: pleiotropic drug resistance protein 1 [K08711]
105791070: pleiotropic drug resistance protein 1 isoform X1 [K08711]
105786020: pleiotropic drug resistance protein 1 [K08711]
105777184: ABC transporter G family member 35 isoform X1 [K08711]
105769919: ABC transporter G family member 35 [K08711]
105791912: ABC transporter G family member 31 [K08711]
105773770: ABC transporter G family member 32 isoform X2 [K08711]
105771412: pleiotropic drug resistance protein 2 [K08711]
105770359: ABC transporter G family member 38 [K08711]
105769231: ABC transporter G family member 39 isoform X1 [K08711]
105778108: pleiotropic drug resistance protein 1 [K08711]
105784424: pleiotropic drug resistance protein 1 [K08711]
105768975: pleiotropic drug resistance protein 1 [K08711]
105791903: ABC transporter G family member 31 isoform X1 [K08711]
105784834: pleiotropic drug resistance protein 1 isoform X1 [K08711]
105769186: ABC transporter G family member 32 [K08711]
105788059: pleiotropic drug resistance protein 3 isoform X1 [K08711]
105777235: ABC transporter G family member 29 [K08711]
105768974: pleiotropic drug resistance protein 1 isoform X1 [K08711]
